Threonine and Lysine Metabolism in Neorickettsia helminthoeca str Oregon
Subsystem of EMBL GEMs Neorickettsia helminthoeca str Oregon, a genome-scale metabolic model of Neorickettsia helminthoeca str Oregon. It holds 9 reactions and 9 genes.
The model file names no subsystems; reactions are grouped by the subsystem or pathway that their identifiers have in BiGG, VMH, KEGG or MetaCyc, so a group may be only a fragment of its pathway.

- L-Aspartate 4-semialdehyde + Nicotinamide adenine dinucleotide phosphate + Phosphate ⇌ 4-Phospho-L-aspartate + H+ + Nicotinamide adenine dinucleotide phosphate - reduced in the cytosol. Aspartate-semialdehyde dehydrogenase (EC 1.2.1.11), encoded by WP_084473244.1.
- L-Aspartate + ATP ⇌ 4-Phospho-L-aspartate + ADP in the cytosol. Aspartate kinase (EC 2.7.2.4), encoded by WP_051579484.1.
- L-Allo-threonine + Nicotinamide adenine dinucleotide phosphate ⇌ L-2-Amino-3-oxobutanoate + H+ + Nicotinamide adenine dinucleotide phosphate - reduced in the cytosol. L-allo-threonine dehydrogenase (EC 1.1.1.381), no gene assigned.
- L-Aspartate 4-semialdehyde + Pyruvate → 2,3-Dihydrodipicolinate + H+ + 2 H2O in the cytosol. Dihydrodipicolinate synthase, encoded by WP_038560213.1.
- 2,3-Dihydrodipicolinate + H+ + Nicotinamide adenine dinucleotide phosphate - reduced → Nicotinamide adenine dinucleotide phosphate + 2,3,4,5-Tetrahydrodipicolinate in the cytosol. Dihydrodipicolinate reductase (NADPH) (EC 1.3.1.26), encoded by WP_084473301.1 or WP_084473303.1.
- H2O + Succinyl-CoA + 2,3,4,5-Tetrahydrodipicolinate → Coenzyme A + N-Succinyl-2-L-amino-6-oxoheptanedioate in the cytosol. Tetrahydrodipicolinate succinylase (EC 2.3.1.117), encoded by WP_051579549.1.
- 2-Oxoglutarate + N-Succinyl-LL-2,6-diaminoheptanedioate ⇌ L-Glutamate + N-Succinyl-2-L-amino-6-oxoheptanedioate in the cytosol. Succinyldiaminopimelate transaminase (EC 2.6.1.17), encoded by WP_038560077.1.
- H2O + N-Succinyl-LL-2,6-diaminoheptanedioate → LL-2,6-Diaminoheptanedioate + Succinate in the cytosol. Succinyl-diaminopimelate desuccinylase (EC 3.5.1.18), encoded by WP_038559778.1.
- LL-2,6-Diaminoheptanedioate ⇌ Meso-2,6-Diaminoheptanedioate in the cytosol. Diaminopimelate epimerase (EC 5.1.1.7), encoded by WP_084473295.1.

Genes: WP_084473244.1, WP_051579484.1, WP_084473295.1, WP_084473301.1, WP_084473303.1, WP_038560213.1, WP_038559778.1, WP_038560077.1, WP_051579549.1